Pentose phosphate pathway in Candidatus Hoaglandella endobia

Genome GCF_900044015.1 (Gammaproteobacteria); 4 of 8 orthologous groups present.

- Rpe, Ribulose-5-phosphate 3-epimerase (COG0036; EC 5.1.3.1): A4A70_RS02185 (WP_067568023.1, 227 aa)
  D-ribulose 5-phosphate = D-xylulose 5-phosphate
- RpiA, Ribose 5-phosphate isomerase A (COG0120; EC 5.3.1.6): A4A70_RS02085 (WP_067567995.1, 218 aa)
  aldehydo-D-ribose 5-phosphate = D-ribulose 5-phosphate
- TktA, Transketolase (COG0021; EC 2.2.1.1): A4A70_RS00285 (WP_067567360.1, 679 aa)
  D-sedoheptulose 7-phosphate + D-glyceraldehyde 3-phosphate = aldehydo-D-ribose 5-phosphate + D-xylulose 5-phosphate
- TalB, Transaldolase (COG0176; EC 2.2.1.2): A4A70_RS00290 (WP_067567363.1, 316 aa)
  D-sedoheptulose 7-phosphate + D-glyceraldehyde 3-phosphate = D-erythrose 4-phosphate + beta-D-fructose 6-phosphate
Not found in this genome: Zwf (COG0364), Pgl (COG0363), Gnd (COG0362), RpiB (COG0698)
